Dimethylallyl diphosphate biosynthesis in Planococcus donghaensis

Class: Isoprenoid biosynthesis. Proteins placed by automatic annotation (unreviewed entries).

Sub-pathway: dimethylallyl diphosphate from (2E)-4-hydroxy-3-methylbutenyl diphosphate
Step 1 of 1: 4-hydroxy-3-methylbut-2-enyl diphosphate reductase (EC 1.17.7.4). Genes: ispH (BCM40_09010, A0A1C7EHG8)
  isopentenyl diphosphate + 2 oxidized [2Fe-2S]-[ferredoxin] + H2O = (2E)-4-hydroxy-3-methylbut-2-enyl diphosphate + 2 reduced [2Fe-2S]-[ferredoxin] + 2 H(+) [RHEA:24488]
  dimethylallyl diphosphate + 2 oxidized [2Fe-2S]-[ferredoxin] + H2O = (2E)-4-hydroxy-3-methylbut-2-enyl diphosphate + 2 reduced [2Fe-2S]-[ferredoxin] + 2 H(+) [RHEA:24825]
